# beta-Alanine metabolism - Helicobacter pylori 26695
KEGG pathway heo00410
Organism: Helicobacter pylori 26695 (Prokaryotes > Bacteria > Campylobacterota > Helicobacter)
Projected from a reference pathway through KEGG orthologs, so not all of it need apply to this organism.
Class: Metabolism > Metabolism of other amino acids

Reactions
* beta-Alanine => Pantothenate. ATP + (R)-Pantoate + beta-Alanine <=> AMP + Diphosphate + Pantothenate (R02473, EC 6.3.2.1). Catalysed by pantoate--beta-alanine ligase: panC (C694_00030).
* L-Aspartate => beta-Alanine. L-Aspartate <=> beta-Alanine + CO2 (R00489, EC 4.1.1.11). Catalysed by aspartate 1-decarboxylase: C694_00160.
